# Vesicle trafficking > post-Golgi trafficking > vesicle tethering > RAB-GTPase activities > F-class RAB GTPase

Organism: Panicum hallii
Source: MapMan bin assignment (PLAZA 5.0)

Genes assigned to this bin (4):
Pahal.3G507700, Pahal.9G141900, Pahal.9G237400, Pahal.9G601900

Identifier: 22.3.4.1.6
Parent bin: Vesicle trafficking > post-Golgi trafficking > vesicle tethering > RAB-GTPase activities
